Organism: Capsicum annuum
Source: MapMan bin assignment (PLAZA 5.0)

Lysine N-methyltransferase (2):
CAN.G964.8, CAN.G964.12

ATP-dependent activase (3):
CAN.G229.15, CAN.G324.20, CAN.G92.11

Phosphatase (1):
CAN.G472.45

Subgroup 4 (1):
CAN.G919.9

RbcL-mRNA stability factor (1):
CAN.G588.14

MapMan bin: Photosynthesis > calvin cycle > ribulose-1,5-bisphosphat carboxylase/oxygenase (RuBisCo) activity > RuBisCo regulation
Identifier: 1.2.1.3
Parent bin: Photosynthesis > calvin cycle > ribulose-1,5-bisphosphat carboxylase/oxygenase (RuBisCo) activity
Child terms with annotated genes: Photosynthesis > calvin cycle > ribulose-1,5-bisphosphat carboxylase/oxygenase (RuBisCo) activity > RuBisCo regulation > lysine N-methyltransferase (RbcMT) (2); Photosynthesis > calvin cycle > ribulose-1,5-bisphosphat carboxylase/oxygenase (RuBisCo) activity > RuBisCo regulation > ATP-dependent activase (RCA) (3); Photosynthesis > calvin cycle > ribulose-1,5-bisphosphat carboxylase/oxygenase (RuBisCo) activity > RuBisCo regulation > xylulose-1,5-bisphosphate phosphatase (CbbY) (1); Photosynthesis > calvin cycle > ribulose-1,5-bisphosphat carboxylase/oxygenase (RuBisCo) activity > RuBisCo regulation > carboxy-D-arabinitol-1-phosphatase (CA1PP) (1); Photosynthesis > calvin cycle > ribulose-1,5-bisphosphat carboxylase/oxygenase (RuBisCo) activity > RuBisCo regulation > rbcL-mRNA stability factor (MRL1) (1)
